# Protein homeostasis > proteolysis > serine-type peptidase activities > S49-class plastidial protease (SppA)

Organism: Tarenaya hassleriana
Source: MapMan bin assignment (PLAZA 5.0)

Genes assigned to this bin (1):
- THA.LOC104812124

Identifier: 19.4.2.5
Parent bin: Protein homeostasis > proteolysis > serine-type peptidase activities
